Hexose metabolism in Furnarius figulus

Class: Carbohydrate metabolism. Proteins placed by automatic annotation (unreviewed entries).

Member: hexokinase (EC 2.7.1.1); glucokinase (EC 2.7.1.2). Genes: Hk1_1 (FURFIG_R02083, A0A7K5ARI9)
  D-glucose + ATP = D-glucose 6-phosphate + ADP + H(+) [RHEA:17825]
  a D-hexose + ATP = a D-hexose 6-phosphate + ADP + H(+) [RHEA:22740]
Member: hexokinase (EC 2.7.1.1); glucokinase (EC 2.7.1.2). Genes: Hk3 (FURFIG_R10471, A0A7K5AIW4), Hk1_0 (FURFIG_R02077, A0A7K5ASA9), Hk2 (FURFIG_R02987, A0A7K5BIG2), Gck (FURFIG_R10378, A0A7K5BIS9)
  D-glucose + ATP = D-glucose 6-phosphate + ADP + H(+) [RHEA:17825]
  a D-hexose + ATP = a D-hexose 6-phosphate + ADP + H(+) [RHEA:22740]
  D-fructose + ATP = D-fructose 6-phosphate + ADP + H(+) [RHEA:16125]
